Carnitine metabolism in Antarcticimicrobium sediminis

Class: Amine and polyamine metabolism. Proteins placed by automatic annotation (unreviewed entries).

Member: carnitine 3-dehydrogenase (EC 1.1.1.108). Genes: E1B25_03800 (A0A4R5EYQ8)
  carnitine + NAD(+) = 3-dehydrocarnitine + NADH + H(+) [RHEA:19265]
